One subsystem of Poxalicum (Penicillium-GEMs), a genome-scale metabolic model of Penicillium oxalicum: 5 reactions and 3 genes.
The model file names no subsystems; reactions are grouped by the subsystem or pathway that their identifiers have in BiGG, VMH, KEGG or MetaCyc, so a group may be only a fragment of its pathway.

reaction | equation | compartment | EC | gene rule | PMID
no name ENZRXN-22014 | oxygen (OXYGEN-MOLECULE_CCO-CYTOSOL) + 6-trans-tridecenoyl-CoA (CPD-15651_CCO-CYTOSOL) => 2-trans-6-trans-tridecadienoyl-CoA + hydrogen peroxide | several | - | 5079 | -
enoyl-CoA hydratase | H2O + 2-trans-6-trans-tridecadienoyl-CoA => (3R)-hydroxy, 6-trans-tridecenoyl-CoA | several | - | 5654 | -
no name ENZRXN-22016 | (3R)-hydroxy, 6-trans-tridecenoyl-CoA + NAD+ => NADH + 6-trans-3-oxo-tridecenoyl-CoA + H+ (PROTON_CCO-CYTOSOL) | several | - | 5654 | -
no name ENZRXN-22019 | H+ (PROTON_CCO-CYTOSOL) + 2-trans, 4-trans-undecadienoyl-CoA + NADPH => 3-trans-undecenoyl-CoA + NADP+ | several | - | 9648 | -
no name ENZRXN-22018 | 4-trans-undecenoyl-CoA + oxygen (OXYGEN-MOLECULE_CCO-CYTOSOL) => hydrogen peroxide + 2-trans, 4-trans-undecadienoyl-CoA | several | - | 5079 | -

Genes: 5079, 9648, 5654

Subsystem: 10-trans-heptadecenoyl-CoA degradation (reductase-dependent, yeast)